L-ascorbate biosynthesis in Miscanthus lutarioriparius

Class: Cofactor biosynthesis. Proteins placed by automatic annotation (unreviewed entries).

Member: L-gulonolactone oxidase (EC 1.1.3.8). Genes: NCGR_LOCUS3456 (A0A811MFS0), NCGR_LOCUS8958 (A0A811MW18), NCGR_LOCUS30706 (A0A811PKF7), NCGR_LOCUS31507 (A0A811PMN4), NCGR_LOCUS34837 (A0A811Q4U4), NCGR_LOCUS49666 (A0A811R8K6), NCGR_LOCUS55200 (A0A811RPZ2)
  L-gulono-1,4-lactone + O2 = L-ascorbate + H2O2 + H(+) [RHEA:32363]
Other members. Genes: NCGR_LOCUS38488 (A0A811QFJ6), NCGR_LOCUS41842 (A0A811QJ16), NCGR_LOCUS57688 (A0A811RWY9)
